Valine, leucine and isoleucine biosynthesis - Candidatus Micrarchaeum sp. A_DKE
KEGG pathway miy00290
Organism: Candidatus Micrarchaeum sp. A_DKE (Prokaryotes > Archaea > Microcaldota > Micrarchaeum)
Projected from a reference pathway through KEGG orthologs, so not all of it need apply to this organism.
Only part of this genome's gene assignments is listed here.
Class: Metabolism > Amino acid metabolism

Reactions
- (R)-2,3-Dihydroxy-3-methylbutanoate => 3-Methyl-2-oxobutanoic acid. (R)-2,3-Dihydroxy-3-methylbutanoate <=> 3-Methyl-2-oxobutanoic acid + H2O (R04441, EC 4.2.1.9). Catalysed by dihydroxy-acid dehydratase: Micr_00460.
- 3-Methyl-2-oxobutanoic acid => L-Valine. L-Valine + 2-Oxoglutarate <=> 3-Methyl-2-oxobutanoic acid + L-Glutamate (R01214, EC 2.6.1.42). Catalysed by branched-chain amino acid aminotransferase: Micr_00209.
- (R)-2,3-Dihydroxy-3-methylpentanoate => (S)-3-Methyl-2-oxopentanoic acid. (R)-2,3-Dihydroxy-3-methylpentanoate <=> (S)-3-Methyl-2-oxopentanoic acid + H2O (R05070, EC 4.2.1.9). Catalysed by dihydroxy-acid dehydratase: Micr_00460.
- (S)-3-Methyl-2-oxopentanoic acid => L-Isoleucine. L-Isoleucine + 2-Oxoglutarate <=> (S)-3-Methyl-2-oxopentanoic acid + L-Glutamate (R02199, EC 2.6.1.42). Catalysed by branched-chain amino acid aminotransferase: Micr_00209.
- 3-Methyl-2-oxobutanoic acid <=> L-Valine. L-Valine + Pyruvate <=> 3-Methyl-2-oxobutanoic acid + L-Alanine (R01215, EC 2.6.1.66). Catalysed by alanine-synthesizing transaminase: Micr_00963.
- L-Leucine <=> 4-Methyl-2-oxopentanoate. L-Leucine + 2-Oxoglutarate <=> 4-Methyl-2-oxopentanoate + L-Glutamate (R01090, EC 2.6.1.42). Catalysed by branched-chain amino acid aminotransferase: Micr_00209.
